Pentose phosphate pathway in Marinigracilibium pacificum

Class: Carbohydrate degradation. Proteins placed by automatic annotation (unreviewed entries).

Sub-pathway: D-glyceraldehyde 3-phosphate and beta-D-fructose 6-phosphate from D-ribose 5-phosphate and D-xylulose 5-phosphate (non-oxidative stage)
Step 2 of 3: transaldolase (EC 2.2.1.2). Genes: fsa (HH304_19540, A0A848J1D2)
  D-sedoheptulose 7-phosphate + D-glyceraldehyde 3-phosphate = D-erythrose 4-phosphate + beta-D-fructose 6-phosphate [RHEA:17053]

Sub-pathway: D-ribulose 5-phosphate from D-glucose 6-phosphate (oxidative stage)
Step 3 of 3: phosphogluconate dehydrogenase (NADP(+)-dependent, decarboxylating) (EC 1.1.1.44). Genes: gndA (HH304_19785, A0A848J4H9)
  6-phospho-D-gluconate + NADP(+) = D-ribulose 5-phosphate + CO2 + NADPH [RHEA:10116]
